D-alanine biosynthesis in Blautia hydrogenotrophica DSM 10507

Class: Amino-acid biosynthesis. Proteins placed by automatic annotation (unreviewed entries).

Sub-pathway: D-alanine from L-alanine
Step 1 of 1: alanine racemase (EC 5.1.1.1). Genes: RUMHYD_00352 (C0CHN8)
  L-alanine = D-alanine [RHEA:20249]
